Phenazine biosynthesis - Rathayibacter toxicus WAC3373
KEGG pathway rtc00405
Organism: Rathayibacter toxicus WAC3373 (Prokaryotes > Bacteria > Actinomycetota > Rathayibacter)
Projected from a reference pathway through KEGG orthologs, so not all of it need apply to this organism.
Class: Metabolism > Biosynthesis of other secondary metabolites

[Reactions]
Chorismate => 2-Amino-2-deoxyisochorismate. 2-Amino-2-deoxyisochorismate + L-Glutamate <=> Chorismate + L-Glutamine (R08956, EC 2.6.1.86). Catalysed by 2-amino-4-deoxychorismate synthase: APU90_07285.
Chorismate => Anthranilate. Chorismate + L-Glutamine <=> Anthranilate + Pyruvate + L-Glutamate (R00986, EC 4.1.3.27). Catalysed by anthranilate synthase component II: APU90_09715.
